Gut microbiome atlas model msp_0435: Sphingolipid metabolism
Organism: unclassified Oscillibacter (metagenomic species pangenome msp_0435)
3 reactions.
The model file names no subsystems; reactions are grouped by the subsystem or pathway that their identifiers have in BiGG, VMH, KEGG or MetaCyc, so a group may be only a fragment of its pathway.

reaction | equation | compartment | EC | gene rule | PMID
beta-D-Galactosyl-1,4-beta-D-glucosylceramide galactohydrolase | H2O + LacCer → beta D-Galactose + Glucocerebroside | cytosol | 3.2.1.23 | - | -
D-Glucosyl-N-acylsphingosine glucohydrolase | H2O + Glucocerebroside → D-Glucose + Ceramide | cytosol | 3.2.1.45 | - | -
Acylneuraminyl hydrolase | H2O + GM4 → Neu5Ac + Cerebroside | cytosol | 3.2.1.18 | - | -